Lipid metabolism > lipid degradation > phospholipase activities > phospholipase D activities
Acer truncatum, MapMan bin assignment (PLAZA 5.0)

Identifier: 5.7.2.4
Parent bin: Lipid metabolism > lipid degradation > phospholipase activities
Child terms with annotated genes: Lipid metabolism > lipid degradation > phospholipase activities > phospholipase D activities > phospholipase D (PLD-alpha) (3); Lipid metabolism > lipid degradation > phospholipase activities > phospholipase D activities > phospholipase D (PLD-beta/gamma) (4); Lipid metabolism > lipid degradation > phospholipase activities > phospholipase D activities > phospholipase D (PLD-delta) (2); Lipid metabolism > lipid degradation > phospholipase activities > phospholipase D activities > phospholipase D (PLD-epsilon) (1); Lipid metabolism > lipid degradation > phospholipase activities > phospholipase D activities > phospholipase D (PLD-zeta) (2)

Lipid metabolism > lipid degradation > phospholipase activities > phospholipase D activities > phospholipase D (PLD-alpha) (3):
Atru.chr1.2993, Atru.chr7.1143, Atru.chr7.2420

Lipid metabolism > lipid degradation > phospholipase activities > phospholipase D activities > phospholipase D (PLD-beta/gamma) (4):
- Atru.chr2.2293
- Atru.chr3.3868
- Atru.chr5.379
- Atru.chr9.1511

Lipid metabolism > lipid degradation > phospholipase activities > phospholipase D activities > phospholipase D (PLD-delta) (2):
- Atru.chr3.912
- Atru.chr6.685

Lipid metabolism > lipid degradation > phospholipase activities > phospholipase D activities > phospholipase D (PLD-epsilon) (1):
Atru.chr1.3675

Lipid metabolism > lipid degradation > phospholipase activities > phospholipase D activities > phospholipase D (PLD-zeta) (2):
Atru.chr2.112, Atru.chr4.2918
